Carbapenem biosynthesis - Chroococcidiopsis thermalis
KEGG pathway cthe00332
Organism: Chroococcidiopsis thermalis (Prokaryotes > Bacteria > Cyanobacteriota > Chroococcidiopsis)
Projected from a reference pathway through KEGG orthologs, so not all of it need apply to this organism.
Class: Metabolism > Biosynthesis of other secondary metabolites

Carbapenems are broad-spectrum beta-lactam antibiotics, which are often considered as the antibiotics of last resort. A naturally occurring carbapenem, thienamycin, was first discovered in Streptomyces cattleya. This diagram shows how a simple carbapenem, carbapenem-3-carboxylate, is synthesized from malonyl-CoA and pyrroline-5-carboxylate. For structurally complex carbapenems, such as thienamycin, olivanic acid, epi-thienamycin and carbapenems of the OA-6129 group, uncertainty remains about the mechanism and timing for the inversion of the C-5 carbapenam bridgehead, the desaturation of the C-2/C-3 bond and the attachment of the C-2 and C-6 side chains.

## Reactions
- L-Glutamate => L-Glutamyl 5-phosphate. ATP + L-Glutamate <=> ADP + L-Glutamyl 5-phosphate (R00239, EC 2.7.2.11). Catalysed by glutamate 5-kinase: Chro_1409.
- L-Glutamyl 5-phosphate => L-Glutamate 5-semialdehyde. L-Glutamate 5-semialdehyde + Orthophosphate + NADP+ <=> L-Glutamyl 5-phosphate + NADPH + H+ (R03313, EC 1.2.1.41). Catalysed by glutamate-5-semialdehyde dehydrogenase: Chro_1133, Chro_4138.
